Coenzyme metabolism > NAD/NADP biosynthesis > Preiss-Handler salvage pathway
Zostera marina, MapMan bin assignment (PLAZA 5.0)

Identifier: 7.9.2
Parent bin: Coenzyme metabolism > NAD/NADP biosynthesis
Child terms with annotated genes: Coenzyme metabolism > NAD/NADP biosynthesis > Preiss-Handler salvage pathway > nicotinamidase (NIC) (4); Coenzyme metabolism > NAD/NADP biosynthesis > Preiss-Handler salvage pathway > nicotinate phosphoribosyltransferase (NAPRT) (1)

Coenzyme metabolism > NAD/NADP biosynthesis > Preiss-Handler salvage pathway > nicotinamidase (NIC) (4):
Zosma01g21510 Zosma03g15830 Zosma01g21530 Zosma04g07890

Coenzyme metabolism > NAD/NADP biosynthesis > Preiss-Handler salvage pathway > nicotinate phosphoribosyltransferase (NAPRT) (1):
- Zosma01g42220
